Formaldehyde assimilation via RuMP pathway in Sodalis praecaptivus

Class: One-carbon metabolism. Proteins placed by automatic annotation (unreviewed entries).

Sub-pathway: D-fructose 6-phosphate from D-ribulose 5-phosphate and formaldehyde
Step 1 of 2: 3-hexulose-6-phosphate synthase (EC 4.1.2.43). Genes: Sant_0061 (W0HSQ5)
  D-ribulose 5-phosphate + formaldehyde = D-arabino-hex-3-ulose 6-phosphate [RHEA:25201]
